Transport, Outer Membrane Porin in Lactobacillus hamsteri DSM 5661 JCM 6256
Subsystem of EMBL GEMs Lactobacillus hamsteri DSM 5661 JCM 6256, a genome-scale metabolic model of Lactobacillus hamsteri DSM 5661 JCM 6256. It holds 31 reactions and 1 gene.
The model file names no subsystems; reactions are grouped by the subsystem or pathway that their identifiers have in BiGG, VMH, KEGG or MetaCyc, so a group may be only a fragment of its pathway.

reaction | equation | compartment | EC | gene rule | PMID
23cAMP transport via diffusion (extracellular to periplasm) | 2',3'-Cyclic AMP [extracellular space] <-> 2',3'-Cyclic AMP [periplasm] | several | - | - | -
23cGMP transport via diffusion (extracellular to periplasm) | 2',3'-Cyclic GMP [extracellular space] <-> 2',3'-Cyclic GMP [periplasm] | several | - | - | -
23cUMP transport via diffusion (extracellular to periplasm) | 2',3'-Cyclic UMP [extracellular space] <-> 2',3'-Cyclic UMP [periplasm] | several | - | - | -
LalaDgluMdapDala (pentapeptide) transport via diffusion (extracellular to periplasm) | L-alanine-D-glutamate-meso-2,6-diaminoheptanedioate-D-alanine [extracellular space] <-> L-alanine-D-glutamate-meso-2,6-diaminoheptanedioate-D-alanine [periplasm] | several | - | - | -
N-acetylmuramate transport via diffusion (extracellular to periplasm) | N-Acetylmuramate [extracellular space] -> N-Acetylmuramate [periplasm] | several | - | - | -
Acetate transport via diffusion (extracellular to periplasm) | Acetate [extracellular space] <-> Acetate [periplasm] | several | - | - | -
Aminoimidazole riboside transport via diffusion extracellular to periplasm | Aminoimidazole-riboside [extracellular space] <-> Aminoimidazole-riboside [periplasm] | several | - | - | -
L-alanine transport via diffusion (extracellular to periplasm) | L-Alanine [extracellular space] <-> L-Alanine [periplasm] | several | - | - | -
GlcNAc-anhMurNAc transport via diffusion (extracellular to periplasm) | N-Acetyl-D-glucosamine(anhydrous)N-Acetylmuramic acid [extracellular space] <-> N-Acetyl-D-glucosamine(anhydrous)N-Acetylmuramic acid [periplasm] | several | - | - | -
Beta-alanine transport via diffusion (extracellular to periplasm) | Beta-Alanine [extracellular space] <-> Beta-Alanine [periplasm] | several | - | - | -
Calcium (Ca+2) transport via diffusion (extracellular to periplasm) | Calcium [extracellular space] <-> Calcium [periplasm] | several | 3.6.3.8 | - | -
Cadmium (Cd+2) transport via diffusion (extracellular to periplasm) | Cadmium [extracellular space] <-> Cadmium [periplasm] | several | - | - | -
L-Cysteinylglycine transport via diffusion (extracellular to periplasm) | Cys-Gly [extracellular space] <-> Cys-Gly [periplasm] | several | - | - | -
Chloride (Cl-1) transport via diffusion (extracellular to periplasm) | Chloride [extracellular space] <-> Chloride [periplasm] | several | - | - | -
Cobalt (Co+2) transport via diffusion (extracellular to periplasm) | Co2+ [extracellular space] <-> Co2+ [periplasm] | several | - | - | -
Copper (Cu+2) transport via diffusion (extracellular to periplasm) | Cu2+ [extracellular space] <-> Cu2+ [periplasm] | several | - | - | -
L-cysteine transport via diffusion (extracellular to periplasm) | L-Cysteine [extracellular space] <-> L-Cysteine [periplasm] | several | - | - | -
D-arabinose transport via diffusion (extracellular to periplasm) | D Arabinose [extracellular space] <-> D Arabinose [periplasm] | several | - | WP_025079885.1 | -
D-serine transport via diffusion (extracellular to periplasm) | D-Serine [extracellular space] <-> D-Serine [periplasm] | several | - | - | -
Iron (II) transport via diffusion (extracellular to periplasm) | Fe2+ [extracellular space] <-> Fe2+ [periplasm] | several | - | - | -
Glycero-3-phosphoethanolamine transport via diffusion (extracellular to periplasm) | Sn-Glycero-3-phosphoethanolamine [extracellular space] <-> Sn-Glycero-3-phosphoethanolamine [periplasm] | several | - | - | -
Glycerophoglycerol transport via diffusion (extracellular to periplasm) | Glycerophosphoglycerol [extracellular space] <-> Glycerophosphoglycerol [periplasm] | several | - | - | -
Glycine transport via diffusion (extracellular to periplasm) | Glycine [extracellular space] <-> Glycine [periplasm] | several | - | - | -
Guanosine transport via diffusion (extracellular to periplasm) | Guanosine [extracellular space] <-> Guanosine [periplasm] | several | - | - | -
H2O transport via diffusion (extracellular to periplasm) | H2O [extracellular space] <-> H2O [periplasm] | several | - | none (spontaneous) | -
Potassium transport via diffusion (extracellular to periplasm) | Potassium [extracellular space] <-> Potassium [periplasm] | several | - | - | -
Magnesium (Mg+2) transport via diffusion (extracellular to periplasm) | Magnesium [extracellular space] <-> Magnesium [periplasm] | several | - | - | -
Ammonia transport via diffusion (extracellular to periplasm) | Ammonium [extracellular space] <-> Ammonium [periplasm] | several | - | none (spontaneous) | -
Ornithine transport via diffusion (extracellular to periplasm) | Ornithine [extracellular space] <-> Ornithine [periplasm] | several | - | - | -
Phosphate transport via diffusion (extracellular to periplasm) | Phosphate [extracellular space] <-> Phosphate [periplasm] | several | - | - | -
Salicin transport transport via diffusion extracellular to periplasm | Salicin [extracellular space] <-> Salicin [periplasm] | several | - | WP_025079885.1 | -